# Coenzyme metabolism > molybdenum cofactor biosynthesis > molybdopterin biosynthesis > molybdopterin synthase complex > catalytic component CNX6

Organism: Sequoiadendron giganteum
Source: MapMan bin assignment (PLAZA 5.0)

Genes assigned to this bin (1):
- SEGI_13887

Identifier: 7.1.2.2.1
Parent bin: Coenzyme metabolism > molybdenum cofactor biosynthesis > molybdopterin biosynthesis > molybdopterin synthase complex
